A KEGG organism pathway
Organism: Agarivorans sediminis (Prokaryotes > Bacteria > other Gammaproteobacteria > Agarivorans)
Genes are placed on KEGG's reference pathway by orthology. The organism may not use every step.

Reaction sequence 1:
1) Uracil <=> 5,6-Dihydrouracil. 5,6-Dihydrouracil + NAD+ <=> Uracil + NADH + H+ (R00977, EC 1.3.1.1). Catalysed by dihydropyrimidine dehydrogenase (NAD+) subunit PreT: M0C34_10490; dihydropyrimidine dehydrogenase (NAD+) subunit PreA: preA (M0C34_10485).
2) 5,6-Dihydrouracil <=> 3-Ureidopropionate. 5,6-Dihydrouracil + H2O <=> 3-Ureidopropionate (R02269, EC 3.5.2.2). Catalysed by dihydropyrimidinase: hydA (M0C34_10505).
3) 3-Ureidopropionate => beta-Alanine. 3-Ureidopropionate + H2O <=> beta-Alanine + CO2 + Ammonia (R00905, EC 3.5.1.6). Catalysed by beta-ureidopropionase / N-carbamoyl-L-amino-acid hydrolase: M0C34_10500.
4) New starting compound: Thymine <=> (R)-5,6-Dihydrothymine. (R)-5,6-Dihydrothymine + NAD+ <=> Thymine + NADH + H+ (R11026, EC 1.3.1.1). Catalysed by dihydropyrimidine dehydrogenase (NAD+) subunit PreT: M0C34_10490; dihydropyrimidine dehydrogenase (NAD+) subunit PreA: preA.
5) (R)-5,6-Dihydrothymine <=> (R)-3-Ureidoisobutyrate. (R)-5,6-Dihydrothymine + H2O <=> (R)-3-Ureidoisobutyrate (R03055, EC 3.5.2.2). Catalysed by dihydropyrimidinase: hydA.
6) (R)-3-Ureidoisobutyrate => (R)-3-Amino-2-methylpropanoate. (R)-3-Ureidoisobutyrate + H2O <=> (R)-3-Amino-2-methylpropanoate + CO2 + Ammonia (R04666, EC 3.5.1.6). Catalysed by beta-ureidopropionase / N-carbamoyl-L-amino-acid hydrolase: M0C34_10500.

Reaction sequence 2:
1) L-Glutamine => Carbamoyl phosphate. 2 ATP + L-Glutamine + HCO3- + H2O <=> 2 ADP + Orthophosphate + L-Glutamate + Carbamoyl phosphate (R00575, EC 6.3.5.5). Catalysed by carbamoyl-phosphate synthase large subunit: carB (M0C34_05745); carbamoyl-phosphate synthase small subunit: carA (M0C34_05740).
2) Carbamoyl phosphate => N-Carbamoyl-L-aspartate. Carbamoyl phosphate + L-Aspartate <=> Orthophosphate + N-Carbamoyl-L-aspartate (R01397, EC 2.1.3.2). Catalysed by aspartate carbamoyltransferase catalytic subunit: pyrB (M0C34_18980); aspartate carbamoyltransferase regulatory subunit: pyrI (M0C34_18985).
3) N-Carbamoyl-L-aspartate <=> (S)-Dihydroorotate. (S)-Dihydroorotate + H2O <=> N-Carbamoyl-L-aspartate (R01993, EC 3.5.2.3). Catalysed by dihydroorotase: pyrC (M0C34_11100).
4) (S)-Dihydroorotate <=> Orotate. (S)-Dihydroorotate + Quinone <=> Orotate + Hydroquinone (R01868, EC 1.3.5.2). Catalysed by dihydroorotate dehydrogenase: pyrD (M0C34_11040).
5) Orotate + 5-Phospho-alpha-D-ribose 1-diphosphate <=> Orotidine 5'-phosphate. Orotidine 5'-phosphate + Diphosphate <=> Orotate + 5-Phospho-alpha-D-ribose 1-diphosphate (R01870, EC 2.4.2.10). Catalysed by orotate phosphoribosyltransferase: pyrE (M0C34_20535).
6) Orotidine 5'-phosphate => UMP. Orotidine 5'-phosphate <=> UMP + CO2 (R00965, EC 4.1.1.23). Catalysed by orotidine-5'-phosphate decarboxylase: pyrF (M0C34_07985).

Reaction sequence 3:
1) UDP => dUDP. dUDP + Thioredoxin disulfide + H2O <=> Thioredoxin + UDP (R02018, EC 1.17.4.1). Catalysed by ribonucleoside-diphosphate reductase alpha chain: nrdA (M0C34_06970); ribonucleoside-diphosphate reductase beta chain: nrdB (M0C34_06965).
2) dUDP <=> dUTP. ATP + dUDP <=> ADP + dUTP (R02331, EC 2.7.4.6). Catalysed by nucleoside-diphosphate kinase: ndk (M0C34_13170).
3) dUTP => dUMP. dUTP + H2O <=> dUMP + Diphosphate (R02100, EC 3.6.1.23). Catalysed by dUTP diphosphatase: dut (M0C34_20510).
4) dUMP => dTMP. dUMP + 5,10-Methylenetetrahydrofolate <=> Dihydrofolate + dTMP (R02101, EC 2.1.1.45). Catalysed by thymidylate synthase: M0C34_16255.
5) dTMP => dTDP. ATP + dTMP <=> ADP + dTDP (R02094, EC 2.7.4.9). Catalysed by dTMP kinase: tmk (M0C34_10180).
6) dTDP <=> dTTP. ATP + dTDP <=> ADP + dTTP (R02093, EC 2.7.4.6). Catalysed by nucleoside-diphosphate kinase: ndk.

Reaction sequence 4:
1) UMP <=> UDP. ATP + UMP <=> ADP + UDP (R00158, EC 2.7.4.22). Catalysed by uridylate kinase: pyrH (M0C34_12950).
2) UDP <=> UTP. ATP + UDP <=> ADP + UTP (R00156, EC 2.7.4.6). Catalysed by nucleoside-diphosphate kinase: ndk.
3) UTP => CTP. ATP + UTP + Ammonia <=> ADP + Orthophosphate + CTP (R00571, EC 6.3.4.2). Catalysed by CTP synthase: M0C34_14400. Alternatively: ATP + UTP + L-Glutamine + H2O <=> ADP + Orthophosphate + CTP + L-Glutamate (R00573, EC 6.3.4.2). Catalysed by CTP synthase: M0C34_14400.
4) CTP <=> CDP. ATP + CDP <=> ADP + CTP (R00570, EC 2.7.4.6). Catalysed by nucleoside-diphosphate kinase: ndk.

Reaction sequence 5:
1) ADP => dADP. dADP + Thioredoxin disulfide + H2O <=> Thioredoxin + ADP (R02017, EC 1.17.4.1). Catalysed by ribonucleoside-diphosphate reductase alpha chain: nrdA; ribonucleoside-diphosphate reductase beta chain: nrdB.
2) dADP => dATP. ATP + dADP <=> ADP + dATP (R01137, EC 2.7.4.6). Catalysed by nucleoside-diphosphate kinase: ndk.
3) New starting compound: GDP => dGDP. dGDP + Thioredoxin disulfide + H2O <=> GDP + Thioredoxin (R02019, EC 1.17.4.1). Catalysed by ribonucleoside-diphosphate reductase alpha chain: nrdA; ribonucleoside-diphosphate reductase beta chain: nrdB.
4) dGDP => dGTP. ATP + dGDP <=> ADP + dGTP (R01857, EC 2.7.4.6). Catalysed by nucleoside-diphosphate kinase: ndk.
5) New starting compound: CDP => dCDP. dCDP + Thioredoxin disulfide + H2O <=> Thioredoxin + CDP (R02024, EC 1.17.4.1). Catalysed by ribonucleoside-diphosphate reductase alpha chain: nrdA; ribonucleoside-diphosphate reductase beta chain: nrdB.
6) dCDP <=> dCTP. ATP + dCDP <=> ADP + dCTP (R02326, EC 2.7.4.6). Catalysed by nucleoside-diphosphate kinase: ndk.
7) New starting compound: UDP => dUDP. Reaction R02018 (nrdA, nrdB), as in step 1 of reaction sequence 3.
8) dUDP <=> dUTP. Reaction R02331 (ndk), as in step 2 of reaction sequence 3.

Further reactions:
* Uracil => UMP. UMP + Diphosphate <=> Uracil + 5-Phospho-alpha-D-ribose 1-diphosphate (R00966, EC 2.4.2.9). Catalysed by uracil phosphoribosyltransferase: upp (M0C34_05955).
* UMP => Uridine. UMP + H2O <=> Uridine + Orthophosphate (R00963, EC 3.1.3.5, 3.1.3.-). Catalysed by 5'-nucleotidase: M0C34_12340; 5'-nucleotidase: M0C34_11685; 5'/3'-nucleotidase: surE (M0C34_14370); pyrimidine 5'-nucleotidase: yjjG (M0C34_16305); 5'-nucleotidase / UDP-sugar diphosphatase: ushA (M0C34_06625).
* Uridine => UMP. ATP + Uridine <=> ADP + UMP (R00964, EC 2.7.1.48). Catalysed by uridine kinase: udk (M0C34_09230).
* UMP => Uracil. UMP + H2O <=> Uracil + D-Ribose 5-phosphate (R12955, EC 3.2.2.10). Catalysed by pyrimidine/purine-5'-nucleotide nucleosidase: ppnN (M0C34_13050).
* Uridine => UMP. UTP + Uridine <=> UDP + UMP (R00967). Catalysed by uridine kinase: udk.
* Uridine => UMP. GTP + Uridine <=> GDP + UMP (R00968, EC 2.7.1.48). Catalysed by uridine kinase: udk.
* Uridine => UMP. ITP + Uridine <=> IDP + UMP (R00970). Catalysed by uridine kinase: udk.
* Uridine <=> Uracil. Uridine + Orthophosphate <=> Uracil + alpha-D-Ribose 1-phosphate (R01876, EC 2.4.2.2, 2.4.2.3). Catalysed by uridine phosphorylase: udp (M0C34_18140); purine/pyrimidine-nucleoside phosphorylase: M0C34_04805.
* Uridine => UMP. dGTP + Uridine <=> dGDP + UMP (R01880). Catalysed by uridine kinase: udk.
* Uridine => UMP. dTTP + Uridine <=> dTDP + UMP (R02097). Catalysed by uridine kinase: udk.
* Uridine => UMP. dCTP + Uridine <=> dCDP + UMP (R02327). Catalysed by uridine kinase: udk.
* Uridine => UMP. dUTP + Uridine <=> dUDP + UMP (R02332). Catalysed by uridine kinase: udk.
* dUMP => dUDP. ATP + dUMP <=> ADP + dUDP (R02098, EC 2.7.4.9). Catalysed by dTMP kinase: tmk.
* dUMP => Deoxyuridine. dUMP + H2O <=> Deoxyuridine + Orthophosphate (R02102, EC 3.1.3.5, 3.1.3.-). Catalysed by 5'-nucleotidase: M0C34_12340; 5'-nucleotidase: M0C34_11685; 5'/3'-nucleotidase: surE; pyrimidine 5'-nucleotidase: yjjG; 5'-nucleotidase / UDP-sugar diphosphatase: ushA.
* Deoxyuridine => dUMP. ATP + Deoxyuridine <=> ADP + dUMP (R02099, EC 2.7.1.21). Catalysed by thymidine kinase: M0C34_08020.
* Deoxyuridine <=> Uracil. Deoxyuridine + Orthophosphate <=> Uracil + 2-Deoxy-D-ribose 1-phosphate (R02484, EC 2.4.2.3, 2.4.2.4). Catalysed by uridine phosphorylase: udp; thymidine phosphorylase: deoA (M0C34_16735).
* dTMP => Thymidine. dTMP + H2O <=> Thymidine + Orthophosphate (R01569, EC 3.1.3.5, 3.1.3.-). Catalysed by 5'-nucleotidase: M0C34_12340; 5'-nucleotidase: M0C34_11685; 5'/3'-nucleotidase: surE; pyrimidine 5'-nucleotidase: yjjG; 5'-nucleotidase / UDP-sugar diphosphatase: ushA.
* Thymidine => dTMP. ATP + Thymidine <=> ADP + dTMP (R01567, EC 2.7.1.21). Catalysed by thymidine kinase: M0C34_08020.
* dTMP => Thymine. dTMP + H2O <=> Thymine + 2-Deoxy-D-ribose 1-phosphate (R12956, EC 3.2.2.10). Catalysed by pyrimidine/purine-5'-nucleotide nucleosidase: ppnN.
* Thymidine <=> Thymine + 2-Deoxy-D-ribose 1-phosphate. Thymidine + Orthophosphate <=> Thymine + 2-Deoxy-D-ribose 1-phosphate (R01570, EC 2.4.2.2, 2.4.2.4). Catalysed by thymidine phosphorylase: deoA; purine/pyrimidine-nucleoside phosphorylase: M0C34_04805.
* dTTP => dTMP. dTTP + H2O <=> dTMP + Diphosphate (R11323, EC 3.6.1.9, 3.6.1.-). Catalysed by nucleoside triphosphate diphosphatase: mazG (M0C34_14405); nucleoside triphosphate pyrophosphatase: M0C34_17410.
* UTP => UMP. UTP + H2O <=> UMP + Diphosphate (R00662, EC 3.6.1.9, 3.6.1.-). Catalysed by nucleoside triphosphate diphosphatase: mazG; nucleoside triphosphate pyrophosphatase: M0C34_17410; UTP pyrophosphatase: M0C34_00535.
* UTP => dUTP. UTP + Formate <=> dUTP + CO2 + H2O (R11635, EC 1.1.98.6). Catalysed by ribonucleoside-triphosphate reductase (formate): nrdD (M0C34_09670).
* CTP => CMP. CTP + H2O <=> CMP + Diphosphate (R00515, EC 3.6.1.9, 3.6.1.-). Catalysed by nucleoside triphosphate diphosphatase: mazG; nucleoside triphosphate pyrophosphatase: M0C34_17410.
* CMP => Cytosine. CMP + H2O <=> Cytosine + D-Ribose 5-phosphate (R00510, EC 3.2.2.10). Catalysed by pyrimidine/purine-5'-nucleotide nucleosidase: ppnN.
* Cytosine => Uracil. Cytosine + H2O <=> Uracil + Ammonia (R00974, EC 3.5.4.1). Catalysed by cytosine/creatinine deaminase: codA (M0C34_10540).
* Cytosine <=> Cytidine. Cytidine + Orthophosphate <=> Cytosine + alpha-D-Ribose 1-phosphate (R02296, EC 2.4.2.2). Catalysed by purine/pyrimidine-nucleoside phosphorylase: M0C34_04805.
* Cytidine => CMP. ATP + Cytidine <=> ADP + CMP (R00513, EC 2.7.1.48). Catalysed by uridine kinase: udk.
* CMP => Cytidine. CMP + H2O <=> Cytidine + Orthophosphate (R00511, EC 3.1.3.5, 3.1.3.-). Catalysed by 5'-nucleotidase: M0C34_12340; 5'-nucleotidase: M0C34_11685; 5'/3'-nucleotidase: surE; pyrimidine 5'-nucleotidase: yjjG; 5'-nucleotidase / UDP-sugar diphosphatase: ushA.
* Cytidine => CMP. UTP + Cytidine <=> UDP + CMP (R00516). Catalysed by uridine kinase: udk.
* CMP <=> CDP. ATP + CMP <=> ADP + CDP (R00512, EC 2.7.4.25). Catalysed by CMP/dCMP kinase: cmk (M0C34_07960).
* dCMP => dUMP. dCMP + H2O <=> dUMP + Ammonia (R01663, EC 3.5.4.12). Catalysed by dCMP deaminase: M0C34_11205.
* dCMP => Deoxycytidine. dCMP + H2O <=> Deoxycytidine + Orthophosphate (R01664, EC 3.1.3.5, 3.1.3.-). Catalysed by 5'-nucleotidase: M0C34_12340; 5'-nucleotidase: M0C34_11685; 5'/3'-nucleotidase: surE; pyrimidine 5'-nucleotidase: yjjG; 5'-nucleotidase / UDP-sugar diphosphatase: ushA.
* dCMP <=> dCDP. ATP + dCMP <=> ADP + dCDP (R01665, EC 2.7.4.25). Catalysed by CMP/dCMP kinase: cmk.
* 2'-Deoxy-5-hydroxymethylcytidine-5'-diphosphate => 2'-Deoxy-5-hydroxymethylcytidine-5'-triphosphate. 2'-Deoxy-5-hydroxymethylcytidine-5'-diphosphate + ATP <=> 2'-Deoxy-5-hydroxymethylcytidine-5'-triphosphate + ADP (R00139, EC 2.7.4.6). Catalysed by nucleoside-diphosphate kinase: ndk.
* Deoxycytidine => Deoxyuridine. Deoxycytidine + H2O <=> Deoxyuridine + Ammonia (R02485, EC 3.5.4.5). Catalysed by cytidine deaminase: cdd (M0C34_11135).
* Cytidine => CMP. GTP + Cytidine <=> GDP + CMP (R00517, EC 2.7.1.48). Catalysed by uridine kinase: udk.
* Cytidine => CMP. dATP + Cytidine <=> dADP + CMP (R01548). Catalysed by uridine kinase: udk.
* Cytidine => Uridine. Cytidine + H2O <=> Uridine + Ammonia (R01878, EC 3.5.4.5). Catalysed by cytidine deaminase: cdd.
* Cytidine => CMP. dGTP + Cytidine <=> dGDP + CMP (R02091). Catalysed by uridine kinase: udk.
* Cytidine => CMP. dCTP + Cytidine <=> dCDP + CMP (R02371). Catalysed by uridine kinase: udk.
* Cytidine => CMP. dUTP + Cytidine <=> dUDP + CMP (R02372). Catalysed by uridine kinase: udk.
* CTP => dCTP. CTP + Formate <=> dCTP + CO2 + H2O (R11636, EC 1.1.98.6). Catalysed by ribonucleoside-triphosphate reductase (formate): nrdD.
* 5-Methylcytosine => Thymine. 5-Methylcytosine + H2O <=> Thymine + Ammonia (R01411, EC 3.5.4.1). Catalysed by cytosine/creatinine deaminase: codA.
* 3'-UMP => Uridine. 3'-UMP + H2O <=> Uridine + Orthophosphate (R01877, EC 3.1.3.6). Catalysed by 5'/3'-nucleotidase: surE.
* 3'-CMP => Cytidine. 3'-CMP + H2O <=> Cytidine + Orthophosphate (R02370, EC 3.1.3.6). Catalysed by 5'/3'-nucleotidase: surE.

This pathway is Pyrimidine metabolism - Agarivorans sediminis.
KEGG pathway agz00240
Class: Metabolism > Nucleotide metabolism

Modules complete in this genome:
* Pyrimidine degradation, uracil => beta-alanine, thymine => 3-aminoisobutanoate (M00046)
* De novo pyrimidine biosynthesis, glutamine (+ PRPP) => UMP (M00051)
* Pyrimidine ribonucleotide biosynthesis, UMP => UDP/UTP,CDP/CTP (M00052)
* Deoxyribonucleotide biosynthesis, ADP/GDP/CDP/UDP => dATP/dGTP/dCTP/dUTP (M00053)
* Pyrimidine deoxyribonucleotide biosynthesis, UDP => dTTP (M00938)
